Gut microbiome atlas model msp_0997: Ubiquinone and other terpenoid-quinone biosynthesis
Organism: unclassified Prevotella (metagenomic species pangenome msp_0997)
11 reactions.
The model file names no subsystems; reactions are grouped by the subsystem or pathway that their identifiers have in BiGG, VMH, KEGG or MetaCyc, so a group may be only a fragment of its pathway.

- 2-Oxoglutarate + L-Tyrosine <-> L-Glutamate + p-hydroxyphenylpyruvate in the cytosol. L-Tyrosine:2-oxoglutarate aminotransferase (EC 2.6.1.1, 2.6.1.1, 2.6.1.9, 2.6.1.5, 2.6.1.57, 2.6.1.9), no gene assigned.
- Chorismate <-> Isochorismate in the cytosol. Chorismate hydroxymutase (EC 5.4.4.2, 5.4.99.6), no gene assigned.
- 2-Oxoglutarate + H+ + Isochorismate -> CO2 + 2-Succinyl-5-enolpyruvyl-6-hydroxy-3-cyclohexene-1-carboxylate in the cytosol. 2-succinyl-5-enolpyruvyl-6-hydroxy-3-cyclohexene-1-carboxylate (EC 2.2.1.9), no gene assigned.
- SHCHC -> H2O + Succinylbenzoate in the cytosol. O-succinylbenzoate-CoA synthase (EC 4.2.1.-, 4.2.1.113), no gene assigned.
- ATP + CoA + H+ + Succinylbenzoate -> PPi + AMP + Succinylbenzoyl-CoA in the cytosol. O-Succinylbenzoate:CoA ligase (AMP-forming) (EC 6.2.1.26), no gene assigned.
- H+ + Succinylbenzoyl-CoA -> H2O + 1,4-Dihydroxy-2-naphthoyl-CoA in the cytosol. rxn05024 (EC 4.1.3.36), no gene assigned.
- H2O + 1,4-Dihydroxy-2-naphthoyl-CoA -> CoA + H+ + 1-4-Dihydroxy-2-naphthoate in the cytosol. rxn05023 (EC 3.1.2.-), no gene assigned.
- 1-4-Dihydroxy-2-naphthoate + Phytyl diphosphate -> CO2 + PPi + H+ + Demethylphylloquinone in the cytosol. rxn04673 (EC 2.5.1.-), no gene assigned.
- S-Adenosyl-L-methionine + Demethylphylloquinone -> S-Adenosyl-homocysteine + H+ + Vitamin K1 in the cytosol. rxn04674 (EC 2.1.1.-), no gene assigned.
- S-Adenosyl-L-methionine + 2-Octaprenyl-6-methoxy-1,4-benzoquinone -> S-Adenosyl-homocysteine + H+ + 2-Octaprenyl-3-methyl-6-methoxy-1,4-benzoquinone in the cytosol. rxn03397 (EC 2.1.1.-), no gene assigned.
- S-Adenosyl-L-methionine + H+ + 2dmmq7 -> S-Adenosyl-homocysteine + mql7 in the cytosol. s-adenosylmethione:2-demethylmenaquinol methyltransferase (EC 2.1.1.-), no gene assigned.